Glycine cleavage in Simiduia agarivorans SA1 DSM 21679

Genome GCF_000305785.2 (Gammaproteobacteria); 5 of 5 orthologous groups present.

- GcvP1, Glycine cleavage system protein P (pyridoxal-binding), N-terminal domain (COG0403; EC 1.4.4.2): M5M_RS06525 (WP_015046686.1, 956 aa)
  N(6)-[(R)-lipoyl]-L-lysyl-[glycine-cleavage complex H protein] + glycine + H(+) = N(6)-[(R)-S(8)-aminomethyldihydrolipoyl]-L-lysyl-[glycine-cleavage complex H protein] + CO2
- GcvP2, Glycine cleavage system protein P (pyridoxal-binding), C-terminal domain (COG1003; EC 1.4.4.2): M5M_RS06525 (WP_015046686.1, 956 aa)
  N(6)-[(R)-lipoyl]-L-lysyl-[glycine-cleavage complex H protein] + glycine + H(+) = N(6)-[(R)-S(8)-aminomethyldihydrolipoyl]-L-lysyl-[glycine-cleavage complex H protein] + CO2
- GcvT, Glycine cleavage system protein T (aminomethyltransferase) (COG0404; EC 2.1.2.10): M5M_RS13055 (WP_015047984.1, 361 aa)
  N(6)-[(R)-S(8)-aminomethyldihydrolipoyl]-L-lysyl-[protein] + (6S)-5,6,7,8-tetrahydrofolate = N(6)-[(R)-dihydrolipoyl]-L-lysyl-[protein] + (6R)-5,10-methylene-5,6,7,8-tetrahydrofolate + NH4(+)
- GcvH, Glycine cleavage system protein H (lipoate-binding) (COG0509): M5M_RS13060 (WP_015047985.1, 129 aa)
- Lpd, Dihydrolipoyl dehydrogenase (COG1249; EC 1.8.1.4): M5M_RS00170 (WP_015045446.1, 484 aa), M5M_RS01260 (WP_015045654.1, 466 aa), M5M_RS08250 (WP_015047036.1, 466 aa), M5M_RS11220 (WP_015047613.1, 702 aa)
  N(6)-[(R)-dihydrolipoyl]-L-lysyl-[protein] + NAD(+) = N(6)-[(R)-lipoyl]-L-lysyl-[protein] + NADH + H(+)
